Pathway: Homologous recombination - Thalassolituus hydrocarboniclasticus
KEGG pathway twan03440
Organism: Thalassolituus hydrocarboniclasticus (Prokaryotes > Bacteria > other Gammaproteobacteria > Thalassolituus)
The steps and any description are KEGG's general ones. This genome's genes are matched to them by orthology.
Class: Genetic Information Processing > Replication and repair

Homologous recombination (HR) is essential for the accurate repair of DNA double-strand breaks (DSBs), potentially lethal lesions. HR takes place in the late S-G2 phase of the cell cycle and involves the generation of a single-stranded region of DNA, followed by strand invasion, formation of a Holliday junction, DNA synthesis using the intact strand as a template, branch migration and resolution. It is investigated that RecA/Rad51 family proteins play a central role. The breast cancer susceptibility protein Brca2 and the RecQ helicase BLM (Bloom syndrome mutated) are tumor suppressors that maintain genome integrity, at least in part, through HR.

## Genes
dnaN (HUF19_00015): DNA polymerase III subunit beta [K02338; EC 2.7.7.7]
recF (HUF19_00020): DNA replication/repair protein RecF [K03629]
polA (HUF19_00645): DNA polymerase I [K02335; EC 2.7.7.7]
HUF19_01545: 3'-5' exonuclease [K02342; EC 2.7.7.7]
HUF19_01935: primosomal protein N' [K04066; EC 5.6.2.4]
ssb (HUF19_03015): single-stranded DNA-binding protein [K03111]
dnaE (HUF19_05560): DNA polymerase III subunit alpha [K02337; EC 2.7.7.7]
HUF19_06230: 3'-5' exonuclease [K02342; EC 2.7.7.7]
recD (HUF19_07730): exodeoxyribonuclease V subunit alpha [K03581; EC 3.1.11.5]
dnaX (HUF19_08200): DNA polymerase III subunit gamma/tau [K02343; EC 2.7.7.7]
dnaQ (HUF19_09140): DNA polymerase III subunit epsilon [K02342; EC 2.7.7.7]
ruvB (HUF19_10815): Holliday junction branch migration DNA helicase RuvB [K03551; EC 5.6.2.4]
ruvA (HUF19_10820): Holliday junction branch migration protein RuvA [K03550]
ruvC (HUF19_10825): crossover junction endodeoxyribonuclease RuvC [K01159; EC 3.1.21.10]
recJ (HUF19_11690): single-stranded-DNA-specific exonuclease RecJ [K07462; EC 3.1.-.-]
HUF19_14140: DNA polymerase III subunit delta [K02340; EC 2.7.7.7]
recA (HUF19_15000): recombinase RecA [K03553]
recG (HUF19_17595): ATP-dependent DNA helicase RecG [K03655; EC 5.6.2.4]
